Organism: Cajanus Cajan
Source: PigeonpeaCyc enzyme list, placed on PMN pathways by enzyme name (computationally predicted pathway/genome database)

Reaction steps:
1. H+ + NADPH + pyridoxal <=> NADP+ + pyridoxine (EC 1.1.1.65)
   enzyme: pyridoxine 4-dehydrogenase, encoded by CAJAN_37800.1, CAJAN_30239.1
2. ATP + pyridoxine => H+ + ADP + pyridoxine 5'-phosphate (EC 2.7.1.35)
   no enzyme is linked to this step in the database
3. dioxygen + pyridoxine 5'-phosphate => hydrogen peroxide + pyridoxal 5'-phosphate (EC 1.4.3.5)
   enzyme: pyridoxine 5'-phosphate oxidase, encoded by CAJAN_09001.1, CAJAN_00817.1
4. ATP + pyridoxamine => H+ + ADP + pyridoxamine 5'-phosphate (EC 2.7.1.35)
   no enzyme is linked to this step in the database
5. dioxygen + H2O + pyridoxamine 5'-phosphate => ammonium + hydrogen peroxide + pyridoxal 5'-phosphate (EC 1.4.3.5)
   enzyme: pyridoxamine 5'-phosphate oxidase, encoded by CAJAN_09001.1, CAJAN_00817.1
6. pyridoxal + ATP => pyridoxal 5'-phosphate + H+ + ADP (EC 2.7.1.35)
   enzyme: pyridoxal kinase, encoded by CAJAN_19552.1

Genes (5): CAJAN_37800.1, CAJAN_30239.1, CAJAN_09001.1, CAJAN_00817.1, CAJAN_19552.1

Pathway name: pyridoxal 5'-phosphate salvage I

Identifier: PLPSAL-PWY
Synonyms: vitamin B6 salvage I
Pathway class: Vitamin B6 Biosynthesis
Evidence in the reference record: experimental

Summary (from the reference record of this pathway):
General background: Vitamin B6 (VB6) exists in various forms such as the vitamers pyridoxal, pyridoxine and pyridoxamine from which the corresponding phosphorylated derivatives are formed. The active form of vitamin B6, i.e. pyridoxal 5'-phosphate (PLP) is metabolized via two pathways, the de novo biosynthetic pathway and the salvage pathway (this pathway) [PMID 16157873] [PMID 17512961]. VB6 is of essential importance for the survival of any organism as it acts as coenzyme for many enzymes (e.g. transaminases, decarboxylases, dehydratases, racemases) involved in the metabolism of amino acids [PMID 2192609]. In addition, VB6 has been shown to possess a perceived anti-oxidative property which biological significance however remains to be determined [PMID 10687384]. Animals do not have the metabolic ability to biosynthesize VB6 and have to intake the vitamin in their diet. It has been a subject of research to evaluate the evolution of the biosynthesis of vitamin B6 and derivatives in eubacteria, archaebacteria, and eukaryotes indicating the dynamic nature of this pathway, retention of enzymes/reactions involved in the interconversion of a range of vitamers [PMID 10024608] and the resulting differentiation of heterotrophy among the various species [PMID 15483325]. About the pathway: The pyridoxal 5'-phosphate salvage pathway comprises two main reactions catalyzed by pyridoxal kinase (PK) and pyridoxine 5'-phosphate oxidase (PPOX). The former enzyme catalyzes the transfer of a phosphate group from ATP to the 5-hydroxyl group of the B6 vitamers pyridoxal, pyridoxine and pyridoxamine, hence creating either the final pyridoxal 5'-phosphate (PLP) or the phosphorylated intermediates of pyridoxine and pyridoxamine. The enzyme has been isolated from and partially characterized in Arabidopsis thaliana being shown a close similarity to the structure of the mammalian counterpart enzyme [PMID 12244454]. In addition, pyridoxal kinase from Arabidopsis also was shown to contribute to the regulation of Na(+) and K(+) homeostasis [PMID 11910005] and root hair development in Arabidopsis [PMID 12068103]. The 5'-phosphorylated intermediates of pyridoxine and pyridoxamine are substrates for the bifunctional pyridoxine (pyridoxamine) 5'-phosphate oxidase (PPOX) catalyzing their oxidative conversion to pyridoxal 5'-phosphate (PLP). Two isoforms of this enzyme had been partially purified and characterized from wheat expressing different preferences for either pyridoxine 5'- phosphate alone or for both pyridoxine and pyridoxamine 5'-phosphate [PMID 7138019]. The gene encoding PPOX has also been cloned from Arabidopsis, recombinant expressed and partially characterized. In contrary to pyridoxal kinase (PK) predicted to be a cytosolic protein [PMID 12068103] the gene encoding pyridoxine (pyridoxamine) 5'-phosphate oxidase carries a N-terminal plastidial targeting signal [PMID 17224143].
